Pathway: Glycerolipid metabolism - Acetobacter ascendens
KEGG pathway aasc00561
Organism: Acetobacter ascendens (Prokaryotes > Bacteria > Alphaproteobacteria > Acetobacter)
Genes are placed on KEGG's reference pathway by orthology. The organism may not use every step.
Class: Metabolism > Lipid metabolism

[Reactions]
* 1-Acyl-sn-glycerol 3-phosphate => Phosphatidate. Phosphatidate + CoA <=> 1-Acyl-sn-glycerol 3-phosphate + Acyl-CoA (R02241, EC 2.3.1.51). Catalysed by 1-acyl-sn-glycerol-3-phosphate acyltransferase: A4S02_01900.
* Glycerol => sn-Glycerol 3-phosphate. ATP + Glycerol <=> ADP + sn-Glycerol 3-phosphate (R00847, EC 2.7.1.30). Catalysed by glycerol kinase: A4S02_04250.
* Acyl phosphate + sn-Glycerol 3-phosphate => 1-Acyl-sn-glycerol 3-phosphate. Acyl phosphate + sn-Glycerol 3-phosphate <=> 1-Acyl-sn-glycerol 3-phosphate + Orthophosphate (R12241, EC 2.3.1.275). Catalysed by acyl phosphate:glycerol-3-phosphate acyltransferase: A4S02_01820.
* D-Glyceraldehyde <=> D-Glycerate. D-Glyceraldehyde + NAD+ + H2O <=> D-Glycerate + NADH + H+ (R01752, EC 1.2.1.3). Catalysed by aldehyde dehydrogenase (NAD+): A4S02_08160.
* D-Glycerate => 2-Phospho-D-glycerate. D-Glycerate + ATP <=> 2-Phospho-D-glycerate + ADP (R08572, EC 2.7.1.165). Catalysed by glycerate 2-kinase: A4S02_12625.
* Acyl-[acyl-carrier protein] => Acyl phosphate. Acyl-[acyl-carrier protein] + Orthophosphate <=> Acyl phosphate + Acyl-carrier protein (R12240, EC 2.3.1.274). Catalysed by phosphate acyltransferase: A4S02_06725.
